S-adenosyl-L-methionine biosynthesis in Pseudarthrobacter siccitolerans

Class: Amino-acid biosynthesis. Proteins placed by automatic annotation (unreviewed entries).

Sub-pathway: S-adenosyl-L-methionine from L-methionine
Step 1 of 1: methionine adenosyltransferase (EC 2.5.1.6). Genes: metK (ARTSIC4J27_1956, A0A024H2R3)
  L-methionine + ATP + H2O = S-adenosyl-L-methionine + phosphate + diphosphate [RHEA:21080]
